Organism: Setaria italica
Source: PlantRegMap
Method: promoter motif matches that lie in conserved elements or pass the FunTFBS conservation filter

Targets with a functional binding site (FunTFBS) (23):
Seita.1G088700, Seita.1G103600, Seita.1G138600, Seita.2G011700, Seita.2G247400, Seita.4G120300, Seita.4G181100, Seita.5G101200, Seita.5G215600, Seita.6G026500, Seita.6G057200, Seita.6G076900, Seita.6G081000, Seita.6G164200, Seita.7G054900, Seita.7G216000, Seita.8G126400, Seita.9G154500, Seita.9G308600, Seita.9G372700, Seita.9G425900, Seita.9G489600, Seita.9G538400

Targets with a motif in a conserved element (68):
Seita.4G000600, Seita.5G192600, Seita.2G196700, Seita.2G169500, Seita.2G347300, Seita.3G070100, Seita.8G145900, Seita.1G208600, Seita.1G288200, Seita.9G449200, Seita.3G049700, Seita.3G111800, Seita.9G413600, Seita.3G295900, Seita.7G324500, Seita.6G077500, Seita.8G019000, Seita.2G197900, Seita.1G050400, Seita.5G316300, Seita.3G109100, Seita.5G425700, Seita.7G330300, Seita.1G325200, Seita.5G340200,
Seita.4G042000, Seita.5G192400, Seita.9G289700, Seita.5G048900, Seita.6G086100, Seita.1G299400, Seita.9G019100, Seita.J008600, Seita.8G037500, Seita.4G056000, Seita.8G215000, Seita.5G307900, Seita.5G316200, Seita.5G343800, Seita.J006800, Seita.3G055700, Seita.9G353700, Seita.2G399000, Seita.9G072400, Seita.9G106600, Seita.4G121400, Seita.7G110700, Seita.J019200, Seita.8G059100, Seita.8G002500,
Seita.4G006100, Seita.8G018900, Seita.2G177300, Seita.9G515800, Seita.9G217200, Seita.J006900, Seita.5G069700, Seita.3G051700, Seita.3G124200, Seita.2G278900, Seita.5G141300, Seita.4G173900, Seita.3G368200, Seita.1G068200, Seita.9G465500, Seita.8G209400, Seita.2G122700, Seita.7G002600

Regulon: Seita.1G306100 targets
